EMBL GEMs Parageobacillus toebii NBRC 107807: Membrane Lipid Metabolism
Organism: Parageobacillus toebii NBRC 107807
45 reactions and 21 genes.
The model file names no subsystems; reactions are grouped by the subsystem or pathway that their identifiers have in BiGG, VMH, KEGG or MetaCyc, so a group may be only a fragment of its pathway.

1. Acyl-CoA dehydrogenase (butanoyl-CoA), EC 1.3.99.3
   Butanoyl-CoA + FAD ⇌ Crotonoyl-CoA + FADH2  (cytosol)
   Genes: WP_041269573.1 or JTI59_RS13490 [WP_062753290_1] or WP_062754654.1

2. 3-hydroxyacyl-CoA dehydratase (3-hydroxybutanoyl-CoA), EC 4.2.1.55
   (S)-3-Hydroxybutanoyl-CoA ⇌ Crotonoyl-CoA + H2O  (cytosol)
   Genes: WP_062755120.1 or WP_062755204.1

3. Acyl-CoA dehydrogenase (hexanoyl-CoA), EC 1.3.99.3
   FAD + Hexanoyl-CoA (n-C6:0CoA) ⇌ FADH2 + Trans-Hex-2-enoyl-CoA  (cytosol)
   Genes: WP_041269573.1 or JTI59_RS13490 [WP_062753290_1] or WP_062754654.1

4. 3-hydroxyacyl-CoA dehydratase (3-hydroxyhexanoyl-CoA), EC 4.2.1.74
   (S)-3-Hydroxyhexanoyl-CoA ⇌ H2O + Trans-Hex-2-enoyl-CoA  (cytosol)
   Genes: WP_062677856.1 or WP_062754745.1 or WP_062755120.1 or WP_062755204.1

5. Acyl-CoA dehydrogenase (octanoyl-CoA), EC 1.3.99.3
   FAD + Octanoyl-CoA (n-C8:0CoA) ⇌ FADH2 + Trans-Oct-2-enoyl-CoA  (cytosol)
   Genes: WP_041269573.1 or WP_062754654.1

6. 3-hydroxyacyl-CoA dehydratase (3-hydroxyoctanoyl-CoA), EC 4.2.1.74
   (S)-3-Hydroxyoctanoyl-CoA ⇌ H2O + Trans-Oct-2-enoyl-CoA  (cytosol)
   Genes: WP_062677856.1 or WP_062754745.1 or WP_062755120.1 or WP_062755204.1

7. Acyl-CoA dehydrogenase (dodecanoyl-CoA), EC 1.3.99.3
   Dodecanoyl-CoA (n-C12:0CoA) + FAD → Trans-Dodec-2-enoyl-CoA + FADH2  (cytosol)
   Genes: WP_041269573.1 or WP_062754654.1

8. 3-hydroxyacyl-CoA dehydratase (3-hydroxydodecanoyl-CoA), EC 4.2.1.74
   (S)-3-Hydroxydodecanoyl-CoA ⇌ Trans-Dodec-2-enoyl-CoA + H2O  (cytosol)
   Genes: WP_062755120.1 or WP_062755204.1

9. Acyl-CoA dehydrogenase (tetradecanoyl-CoA), EC 1.3.99.3
   FAD + Tetradecanoyl-CoA (n-C14:0CoA) ⇌ FADH2 + Trans-Tetradec-2-enoyl-CoA  (cytosol)
   Genes: WP_041269573.1 or WP_062754654.1

10. 3-cis-2-trans-enoyl-CoA isomerase, EC 5.3.3.8
   Tetradecenoyl-CoA (n-C14:1CoA) ⇌ Trans-Tetradec-2-enoyl-CoA  (cytosol)
   Genes: JTI59_RS13515 [WP_062753295_1] or WP_062755120.1 or WP_062755204.1

11. 3-hydroxyacyl-CoA dehydratase (3-hydroxytetradecanoyl-CoA), EC 4.2.1.74
   (S)-3-Hydroxytetradecanoyl-CoA ⇌ H2O + Trans-Tetradec-2-enoyl-CoA  (cytosol)
   Genes: WP_062677856.1 or WP_062754745.1 or WP_062755120.1 or WP_062755204.1

12. Acyl-CoA dehydrogenase (octadecanoyl-CoA)
   FAD + Stearoyl-CoA (n-C18:0CoA) ⇌ FADH2 + Trans-Octadec-2-enoyl-CoA  (cytosol)
   Genes: WP_041269573.1 or WP_062754654.1

13. 3-cis-2-trans-enoyl-CoA isomerase, EC 5.3.3.8
   Octadecenoyl-CoA (n-C18:1CoA) ⇌ Trans-Octadec-2-enoyl-CoA  (cytosol)
   Genes: JTI59_RS13515 [WP_062753295_1] or WP_062755120.1 or WP_062755204.1

14. 3-hydroxyacyl-CoA dehydratase (3-hydroxyoctadecanoyl-CoA), EC 4.2.1.134
   (S)-3-Hydroxyoctadecanoyl-CoA ⇌ H2O + Trans-Octadec-2-enoyl-CoA  (cytosol)
   Genes: WP_062755120.1 or WP_062755204.1

15. 3-cis-2-trans-enoyl-CoA isomerase, EC 5.3.3.8
   Hexadecenoyl-CoA (n-C16:1CoA) ⇌ Trans-Hexadec-2-enoyl-CoA  (cytosol)
   Genes: JTI59_RS13515 [WP_062753295_1] or WP_062755120.1 or WP_062755204.1

16. Acyl-CoA dehydrogenase (hexadecanoyl-CoA), EC 1.3.99.3
   FAD + Palmitoyl-CoA (n-C16:0CoA) ⇌ FADH2 + Trans-Hexadec-2-enoyl-CoA  (cytosol)
   Genes: WP_041269573.1 or WP_062754654.1

17. 3-hydroxyacyl-CoA dehydratase (3-hydroxyhexadecanoyl-CoA), EC 4.2.1.74
   (S)-3-Hydroxyhexadecanoyl-CoA ⇌ H2O + Trans-Hexadec-2-enoyl-CoA  (cytosol)
   Genes: WP_062677856.1 or WP_062754745.1 or WP_062755120.1 or WP_062755204.1

18. Acetyl-CoA C-acetyltransferase, EC 2.3.1.9
   2 Acetyl-CoA ⇌ Acetoacetyl-CoA + CoA  (cytosol)
   Genes: JTI59_RS02875 [WP_015865347_1] or WP_062753284.1 or WP_062754648.1 or WP_062755210.1

19. 3-hydroxyacyl-CoA dehydrogenase (acetoacetyl-CoA), EC 1.1.1.35
   Acetoacetyl-CoA + H+ + NADH ⇌ (S)-3-Hydroxybutanoyl-CoA + NAD+  (cytosol)
   Genes: WP_062753286.1 or WP_062755202.1

20. 3-hydroxyacyl-CoA dehydrogenase (acetoacetyl-CoA), EC 1.1.1.35
   (S)-3-Hydroxybutanoyl-CoA + NAD+ → Acetoacetyl-CoA + H+ + NADH  (cytosol)
   Genes: JTI59_RS13515 [WP_062753295_1]

21. Acetyl-CoA C-acyltransferase (butanoyl-CoA) (r), EC 2.3.1.9
   Acetyl-CoA + Butanoyl-CoA ⇌ 3-Oxohexanoyl-CoA + CoA  (cytosol)
   Genes: JTI59_RS04820 [WP_015865003_1] or WP_062753284.1 or WP_062755210.1

22. 3-hydroxyacyl-CoA dehydrogenase (3-oxohexanoyl-CoA), EC 1.1.1.35
   3-Oxohexanoyl-CoA + H+ + NADH ⇌ (S)-3-Hydroxyhexanoyl-CoA + NAD+  (cytosol)
   Genes: WP_062753286.1 or WP_062755202.1 or WP_062755791.1

23. 3-hydroxyacyl-CoA dehydrogenase (3-oxohexanoyl-CoA), EC 1.1.1.35
   (S)-3-Hydroxyhexanoyl-CoA + NAD+ → 3-Oxohexanoyl-CoA + H+ + NADH  (cytosol)
   Genes: JTI59_RS13515 [WP_062753295_1]

24. Acetyl-CoA C-acyltransferase (hexanoyl-CoA) (r), EC 2.3.1.9
   Acetyl-CoA + Hexanoyl-CoA (n-C6:0CoA) ⇌ 3-Oxooctanoyl-CoA + CoA  (cytosol)
   Genes: JTI59_RS04820 [WP_015865003_1] or WP_062753284.1 or WP_062755210.1

25. 3-hydroxyacyl-CoA dehydrogenase (3-oxooctanoyl-CoA), EC 1.1.1.35
   3-Oxooctanoyl-CoA + H+ + NADH ⇌ (S)-3-Hydroxyoctanoyl-CoA + NAD+  (cytosol)
   Genes: WP_062753286.1 or WP_062755202.1 or WP_062755791.1

26. 3-hydroxyacyl-CoA dehydrogenase (3-oxooctanoyl-CoA), EC 1.1.1.35
   (S)-3-Hydroxyoctanoyl-CoA + NAD+ → 3-Oxooctanoyl-CoA + H+ + NADH  (cytosol)
   Genes: JTI59_RS13515 [WP_062753295_1]

27. Acetyl-CoA C-acyltransferase (octanoyl-CoA) (r), EC 2.3.1.9
   Acetyl-CoA + Octanoyl-CoA (n-C8:0CoA) ⇌ 3-Oxodecanoyl-CoA + CoA  (cytosol)
   Genes: JTI59_RS04820 [WP_015865003_1] or WP_062753284.1 or WP_062755210.1

28. 3-hydroxyacyl-CoA dehydrogenase (3-oxodecanoyl-CoA), EC 1.1.1.35
   3-Oxodecanoyl-CoA + H+ + NADH ⇌ (S)-3-Hydroxydecanoyl-CoA + NAD+  (cytosol)
   Genes: WP_062753286.1 or WP_062755202.1 or WP_062755791.1

29. 3-hydroxyacyl-CoA dehydratase (3-hydroxydecanoyl-CoA), EC 4.2.1.74
   (S)-3-Hydroxydecanoyl-CoA ⇌ Trans-Dec-2-enoyl-CoA + H2O  (cytosol)
   Genes: WP_062677856.1 or WP_062754745.1 or WP_062755120.1 or WP_062755204.1

30. Acyl-CoA dehydrogenase (decanoyl-CoA), EC 1.3.99.3
   Decanoyl-CoA (n-C10:0CoA) + FAD ⇌ Trans-Dec-2-enoyl-CoA + FADH2  (cytosol)
   Genes: WP_041269573.1 or WP_062754654.1

31. 3-hydroxyacyl-CoA dehydrogenase (3-oxodecanoyl-CoA), EC 1.1.1.35
   (S)-3-Hydroxydecanoyl-CoA + NAD+ → 3-Oxodecanoyl-CoA + H+ + NADH  (cytosol)
   Genes: JTI59_RS13515 [WP_062753295_1]

32. Acetyl-CoA C-acyltransferase (decanoyl-CoA) (r), EC 2.3.1.9
   3-Oxododecanoyl-CoA + CoA → Acetyl-CoA + Decanoyl-CoA (n-C10:0CoA)  (cytosol)
   Genes: WP_062753284.1 or WP_062755210.1

33. Acetyl-CoA C-acyltransferase (dodecanoyl-CoA) (r), EC 2.3.1.9
   Acetyl-CoA + Dodecanoyl-CoA (n-C12:0CoA) ⇌ 3-Oxotetradecanoyl-CoA + CoA  (cytosol)
   Genes: WP_062753284.1 or WP_062755210.1

34. 3-hydroxyacyl-CoA dehydrogenase (3-oxotetradecanoyl-CoA), EC 1.1.1.35
   3-Oxotetradecanoyl-CoA + H+ + NADH ⇌ (S)-3-Hydroxytetradecanoyl-CoA + NAD+  (cytosol)
   Genes: WP_062753286.1 or WP_062755202.1 or WP_062755791.1

35. 3-hydroxyacyl-CoA dehydrogenase (3-oxotetradecanoyl-CoA), EC 1.1.1.35
   (S)-3-Hydroxytetradecanoyl-CoA + NAD+ → 3-Oxotetradecanoyl-CoA + H+ + NADH  (cytosol)
   Genes: JTI59_RS13515 [WP_062753295_1]

36. Acetyl-CoA C-acyltransferase (tetradecanoyl-CoA) (r), EC 2.3.1.9
   Acetyl-CoA + Tetradecanoyl-CoA (n-C14:0CoA) ⇌ 3-Oxohexadecanoyl-CoA + CoA  (cytosol)
   Genes: JTI59_RS04820 [WP_015865003_1] or WP_062753284.1 or WP_062755210.1

37. 3-hydroxyacyl-CoA dehydrogenase (3-oxohexadecanoyl-CoA), EC 1.1.1.35
   3-Oxohexadecanoyl-CoA + H+ + NADH ⇌ (S)-3-Hydroxyhexadecanoyl-CoA + NAD+  (cytosol)
   Genes: WP_062753286.1 or WP_062755202.1 or WP_062755791.1

38. 3-hydroxyacyl-CoA dehydrogenase (3-oxohexadecanoyl-CoA), EC 1.1.1.35
   (S)-3-Hydroxyhexadecanoyl-CoA + NAD+ → 3-Oxohexadecanoyl-CoA + H+ + NADH  (cytosol)
   Genes: JTI59_RS13515 [WP_062753295_1]

39. Acetyl-CoA acyltransferase (hexadecanoyl-CoA), (r)
   3-Oxooctadecanoyl-CoA + CoA ⇌ Acetyl-CoA + Palmitoyl-CoA (n-C16:0CoA)  (cytosol)
   Genes: WP_062753284.1 or WP_062755210.1

40. Acetyl-CoA carboxylase, EC 6.4.1.2
   Acetyl-CoA + ATP + Bicarbonate → ADP + H+ + Malonyl-CoA + Phosphate  (cytosol)
   Genes: accC [WP_015864448_1] and accB [WP_015864449_1] and accA [WP_015864787_1] and accD [WP_015864788_1] and WP_062752698.1

41. Malonyl-CoA-ACP transacylase, EC 2.3.1.86
   Acyl carrier protein + Malonyl-CoA ⇌ CoA + Malonyl-[acyl-carrier protein]  (cytosol)

42. 3-hydroxyacyl-CoA dehydrogenase (3-oxododecanoyl-CoA), EC 1.1.1.35
   3-Oxododecanoyl-CoA + H+ + NADH ⇌ (S)-3-Hydroxydodecanoyl-CoA + NAD+  (cytosol)
   Genes: WP_062753286.1 or WP_062755202.1 or WP_062755791.1

43. 3-hydroxyacyl-CoA dehydrogenase (3-oxododecanoyl-CoA), EC 1.1.1.35
   (S)-3-Hydroxydodecanoyl-CoA + NAD+ → 3-Oxododecanoyl-CoA + H+ + NADH  (cytosol)
   Genes: JTI59_RS13515 [WP_062753295_1]

44. 3-hydroxyacyl-CoA dehydrogenase (3-oxooctadecanoyl-CoA), peroxisomal, EC 1.1.1.35
   3-Oxooctadecanoyl-CoA + H+ + NADH ⇌ (S)-3-Hydroxyoctadecanoyl-CoA + NAD+  (cytosol)
   Genes: WP_062753286.1 or WP_062755202.1

45. 3-hydroxyacyl-CoA dehydrogenase (3-oxooctadecanoyl-CoA), EC 1.1.1.35
   (S)-3-Hydroxyoctadecanoyl-CoA + NAD+ → 3-Oxooctadecanoyl-CoA + H+ + NADH  (cytosol)
   Genes: JTI59_RS13515 [WP_062753295_1]

Genes: JTI59_RS02875, WP_062753284.1, WP_062754648.1, WP_062755210.1, JTI59_RS04820, accC, accB, accA, accD, WP_062752698.1, WP_041269573.1, JTI59_RS13490, WP_062754654.1, JTI59_RS13515, WP_062755120.1, WP_062755204.1, WP_062677856.1, WP_062754745.1, WP_062753286.1, WP_062755202.1, WP_062755791.1